Cell cycle organisation > DNA replication > elongation > DNA polymerase epsilon complex
Aegilops tauschii, MapMan bin assignment (PLAZA 5.0)

Identifier: 13.2.3.3
Parent bin: Cell cycle organisation > DNA replication > elongation
Child terms with annotated genes: Cell cycle organisation > DNA replication > elongation > DNA polymerase epsilon complex > catalytic component POL2/POLE1 (1); Cell cycle organisation > DNA replication > elongation > DNA polymerase epsilon complex > non-catalytic component Dpb2 (1); Cell cycle organisation > DNA replication > elongation > DNA polymerase epsilon complex > non-catalytic component Dpb4 (1)

Cell cycle organisation > DNA replication > elongation > DNA polymerase epsilon complex > catalytic component POL2/POLE1 (1):
AET1Gv20359000

Cell cycle organisation > DNA replication > elongation > DNA polymerase epsilon complex > non-catalytic component Dpb2 (1):
- AET3Gv20261100

Cell cycle organisation > DNA replication > elongation > DNA polymerase epsilon complex > non-catalytic component Dpb4 (1):
- AET4Gv20012400
